Organism: Bos taurus

Receptors in cell-cell communication lists:
- ADGRB3: listed by ConnectomeDB2025; inferred from the human pair; PMID 21262840
- NRXN3 (Neurexin-3-beta): listed by ConnectomeDB2025; inferred from the human pair; PMID 38358390

Ligand: C1QL2